L-isoleucine biosynthesis in Geodermatophilus nigrescens

Class: Amino-acid biosynthesis. Proteins placed by automatic annotation (unreviewed entries).

Sub-pathway: 2-oxobutanoate from L-threonine
Step 1 of 1: threonine ammonia-lyase (EC 4.3.1.19). Genes: SAMN05444351_0683 (A0A1M5E7I8), ilvA (SAMN05444351_2553, A0A1M5JLF6)
  L-threonine = 2-oxobutanoate + NH4(+) [RHEA:22108]

Sub-pathway: 2-oxobutanoate from pyruvate
Step 1 of 3: (R)-citramalate synthase (EC 2.3.3.21). Genes: SAMN05444351_3768 (A0A1M5P3A4)
  pyruvate + acetyl-CoA + H2O = (3R)-citramalate + CoA + H(+) [RHEA:19045]

Sub-pathway: L-isoleucine from 2-oxobutanoate
Step 1 of 4: acetolactate synthase (EC 2.2.1.6). Genes: SAMN05444351_3761 (A0A1M5P1I7), SAMN05444351_3760 (A0A1M5P2K9)
  2 pyruvate + H(+) = (2S)-2-acetolactate + CO2 [RHEA:25249]
Step 2 of 4: ketol-acid reductoisomerase (NADP(+)) (EC 1.1.1.86); ketol-acid reductoisomerase [NAD(P)(+)] (EC 1.1.1.383). Genes: ilvC (SAMN05444351_3762, A0A1M5P1U0)
  (2R)-2,3-dihydroxy-3-methylbutanoate + NADP(+) = (2S)-2-acetolactate + NADPH + H(+) [RHEA:22068]
  (2R,3R)-2,3-dihydroxy-3-methylpentanoate + NADP(+) = (S)-2-ethyl-2-hydroxy-3-oxobutanoate + NADPH + H(+) [RHEA:13493]
Step 3 of 4: dihydroxy-acid dehydratase (EC 4.2.1.9). Genes: ilvD (SAMN05444351_3757, A0A1M5P2A2)
  (2R,3R)-2,3-dihydroxy-3-methylpentanoate = (S)-3-methyl-2-oxopentanoate + H2O [RHEA:27694]
  (2R)-2,3-dihydroxy-3-methylbutanoate = 3-methyl-2-oxobutanoate + H2O [RHEA:24809]
Step 4 of 4: branched-chain-amino-acid transaminase (EC 2.6.1.42). Genes: SAMN05444351_3874 (A0A1M5PBR5)
  L-isoleucine + 2-oxoglutarate = (S)-3-methyl-2-oxopentanoate + L-glutamate [RHEA:24801]
  L-valine + 2-oxoglutarate = 3-methyl-2-oxobutanoate + L-glutamate [RHEA:24813]
  L-leucine + 2-oxoglutarate = 4-methyl-2-oxopentanoate + L-glutamate [RHEA:18321]
